Pathway: DNA replication - Staphylococcus pasteuri
KEGG pathway spas03030
Organism: Staphylococcus pasteuri (Prokaryotes > Bacteria > Bacilli > Staphylococcus)
Genes are placed on KEGG's reference pathway by orthology. The organism may not use every step.
Class: Genetic Information Processing > Replication and repair

A complex network of interacting proteins and enzymes is required for DNA replication. Generally, DNA replication follows a multistep enzymatic pathway. At the DNA replication fork, a DNA helicase (DnaB or MCM complex) precedes the DNA synthetic machinery and unwinds the duplex parental DNA in cooperation with the SSB or RPA. On the leading strand, replication occurs continuously in a 5 to 3 direction, whereas on the lagging strand, DNA replication occurs discontinuously by synthesis and joining of short Okazaki fragments. In prokaryotes, the leading strand replication apparatus consists of a DNA polymerase (pol III core), a sliding clamp (beta), and a clamp loader (gamma delta complex). The DNA primase (DnaG) is needed to form RNA primers. Normally, during replication of the lagging-strand DNA template, an RNA primer is removed either by an RNase H or by the 5 to 3 exonuclease activity of DNA pol I, and the DNA ligase joins the Okazaki fragments. In eukaryotes, three DNA polymerases (alpha, delta, and epsilon) have been identified. DNA primase forms a permanent complex with DNA polymerase alpha. PCNA and RFC function as a clamp and a clamp loader. FEN 1 and RNase H1 remove the RNA from the Okazaki fragments and DNA ligase I joins the DNA.

Genes:
  STP1_0412: putative exonuclease [K02342; EC 2.7.7.7]
  STP1_0262: DNA polymerase III subunit alpha [K02337; EC 2.7.7.7]
  STP1_2294: DNA polymerase III, alpha subunit, Gram-positive type [K03763; EC 2.7.7.7]
  STP1_1558: DNA polymerase III subunit gamma/tau [K02343; EC 2.7.7.7]
  STP1_1565: DNA polymerase III delta' subunit [K02341; EC 2.7.7.7]
  STP1_0163: DNA polymerase III delta subunit [K02340; EC 2.7.7.7]
  STP1_1396: DNA polymerase III subunit beta [K02338; EC 2.7.7.7]
  STP1_0664: putative replicative DNA helicase [K02314; EC 5.6.2.3]
  STP1_1382: replicative DNA helicase [K02314; EC 5.6.2.3]
  STP1_0139: DNA primase [K02316; EC 2.7.7.101]
  STP1_0531: single-strand binding family protein [K03111]
  STP1_0669: single-strand DNA-binding protein [K03111]
  STP1_1479: putative single-stranded DNA-binding protein [K03111]
  STP1_0027: Ribonuclease H [K03469; EC 3.1.26.4]
  STP1_2276: ribonuclease HII [K03470; EC 3.1.26.4]
  STP1_2190: ribonuclease HIII [K03471; EC 3.1.26.4]
  STP1_0251: DNA polymerase I [K02335; EC 2.7.7.7]
  STP1_0424: NAD-dependent DNA ligase [K01972; EC 6.5.1.2]
